# Central carbon metabolism in cancer - Ailuropoda melanoleuca (giant panda)
KEGG pathway aml05230
Organism: Ailuropoda melanoleuca (giant panda) (Eukaryotes > Animals > Mammals > Carnivora)
Projected from a reference pathway through KEGG orthologs, so not all of it need apply to this organism.
Class: Human Diseases > Cancer: overview

Interactions and regulation (reference wiring, genes placed by orthology)
Key: -> activation, -| inhibition, => induced expression, =| repressed expression, --- binding, -+- dissociation, ..> indirect effect, -/- lost interaction, ... state change.
TP53 -> SCO2 (indirect effect)
SIRT6 -| MYC; HIF1A
KIT group (KIT, MET, RET, ERBB2, NTRK1, NTRK3, PDGFRA, PDGFRB, FGFR1, FGFR2, FGFR3, FLT3) -> HRAS/KRAS/NRAS (indirect effect)
HRAS/KRAS/NRAS -> RAF1
RAF1 -> MAP2K1/MAP2K2 (phosphorylation)
MAP2K1/MAP2K2 -> MAPK1/MAPK3 (phosphorylation)
MAPK1/MAPK3 -> MYC (phosphorylation)
MYC => GLS2/GLS; SLC1A5; SLC2A2; SLC2A1; HK2 group (HK2, HKDC1, HK3, HK1); PGAM2/PGAM1; PKM; LDHB group (LDHB, 100465999 [LDH], 100466144 [LDH], 100467981 [LDH], 100472134 [LDH], 100472384 [LDH], 100474915 [LDH], 100483734 [LDH], 117800446 [LDH])
TP53 -/- SCO2
TP53 -/- G6PD; SLC2A1/SLC2A2
SIRT6 -/- MYC; HIF1A
HIF1A => SLC2A1; HK2 group; PGAM2/PGAM1; LDHB group; PKM; PFKP/PFKM/PFKL; PDK1
ERBB2 -> PIK3CB group (PIK3CB, PIK3CG, PIK3CA, PIK3CD, PIK3R3, PIK3R2, PIK3R5, PIK3R1) (indirect effect)
PIK3CB group -> AKT1/AKT2/AKT3 (indirect effect)
AKT1/AKT2/AKT3 -> MTOR (indirect effect)
MTOR -> HIF1A; SLC7A5 (indirect effect)
MET -> PIK3CB group (indirect effect)
TP53 -/- TIGAR; PTEN
PDK1 -| PDHA2/PDHA1/PDHB

Genes
100465999: L-lactate dehydrogenase B chain [K00016; EC 1.1.1.27]
100466144: LOW QUALITY PROTEIN: L-lactate dehydrogenase B chain-like [K00016; EC 1.1.1.27]
100467981: LOW QUALITY PROTEIN: L-lactate dehydrogenase A chain-like [K00016; EC 1.1.1.27]
LDHB (100469967): l-lactate dehydrogenase B chain-like [K00016; EC 1.1.1.27]
100472134: l-lactate dehydrogenase A chain-like [K00016; EC 1.1.1.27]
100472384: l-lactate dehydrogenase C chain-like [K00016; EC 1.1.1.27]
100474915: LOW QUALITY PROTEIN: L-lactate dehydrogenase A-like 6A [K00016; EC 1.1.1.27]
100483734: l-lactate dehydrogenase A-like 6B-like [K00016; EC 1.1.1.27]
117800446: L-lactate dehydrogenase A chain isoform X1 [K00016; EC 1.1.1.27]
IDH2 (100478074): isocitrate dehydrogenase [NADP] [K00031; EC 1.1.1.42]
IDH1 (100480163): isocitrate dehydrogenase [NADP] cytoplasmic-like [K00031; EC 1.1.1.42]
G6PD (100469970): glucose-6-phosphate 1-dehydrogenase X-like [K00036; EC 1.1.1.49, 1.1.1.363]
PDHA2 (100467550): pyruvate dehydrogenase E1 component subunit alpha [K00161; EC 1.2.4.1]
PDHA1 (100471829): pyruvate dehydrogenase (lipoamide) alpha 1 [K00161; EC 1.2.4.1]
PDHB (100482813): pyruvate dehydrogenase (lipoamide) beta [K00162; EC 1.2.4.1]
HK2 (100470774): hexokinase-2-like [K00844; EC 2.7.1.1]
HKDC1 (100475939): hexokinase domain containing 1 [K00844; EC 2.7.1.1]
HK3 (100483014): hexokinase 3 (white cell) [K00844; EC 2.7.1.1]
HK1 (100483319): hexokinase-1-like [K00844; EC 2.7.1.1]
PFKP (100467584): 6-phosphofructokinase type C-like [K00850; EC 2.7.1.11]
PFKM (100471440): 6-phosphofructokinase [K00850; EC 2.7.1.11]
PFKL (100479861): 6-phosphofructokinase [K00850; EC 2.7.1.11]
PKM (100472106): pyruvate kinase, muscle [K00873; EC 2.7.1.40]
PKM (117795005): pyruvate kinase PKM isoform X1 [K00873; EC 2.7.1.40]
PIK3CB (100463775): phosphatidylinositol-4,5-bisphosphate 3-kinase, catalytic subunit beta [K00922; EC 2.7.1.153]
PIK3CG (100470322): phosphatidylinositol-4 [K00922; EC 2.7.1.153]
PIK3CA (100479294): phosphatidylinositol-4 [K00922; EC 2.7.1.153]
PIK3CD (100479580): phosphatidylinositol-4 [K00922; EC 2.7.1.153]
PTEN (100469483): phosphatidylinositol-3 [K01110; EC 3.1.3.16, 3.1.3.48, 3.1.3.67]
GLS2 (100473169): glutaminase 2 (liver, mitochondrial) [K01425; EC 3.5.1.2]
GLS (100473777): glutaminase [K01425; EC 3.5.1.2]
PGAM2 (100474987): phosphoglycerate mutase 2-like [K01834; EC 5.4.2.11]
PGAM1 (100479903): phosphoglycerate mutase 1-like [K01834; EC 5.4.2.11]
PIK3R3 (100467916): phosphatidylinositol 3-kinase regulatory subunit gamma-like [K02649]
PIK3R2 (100475291): phosphatidylinositol 3-kinase regulatory subunit beta-like [K02649]
PIK3R5 (100477067): phosphoinositide 3-kinase regulatory subunit 5-like [K02649]
PIK3R1 (100483828): phosphatidylinositol 3-kinase regulatory subunit alpha-like [K02649]
HRAS (100473836): GTPase HRas-like [K02833]
NTRK1 (100474165): neurotrophic tyrosine kinase, receptor, type 1 [K03176; EC 2.7.10.1]
FGFR1 (100472630): fibroblast growth factor receptor 1 [K04362; EC 2.7.10.1]
PDGFRA (100464991): platelet-derived growth factor receptor, alpha polypeptide [K04363; EC 2.7.10.1]
RAF1 (100482255): v-raf-1 murine leukemia viral oncogene homolog 1 [K04366; EC 2.7.11.1]
MAP2K1 (100478039): mitogen-activated protein kinase kinase 1 [K04368; EC 2.7.12.2]
MAP2K2 (100465700): dual specificity mitogen-activated protein kinase kinase 2-like [K04369; EC 2.7.12.2]
MAPK1 (100470035): mitogen-activated protein kinase 1-like [K04371; EC 2.7.11.24]
MAPK3 (100472388): mitogen-activated protein kinase 3-like [K04371; EC 2.7.11.24]
MYC (100464396): myc proto-oncogene protein-like [K04377]
TP53 (100468516): cellular tumor antigen p53-like [K04451]
AKT1 (100465793): RAC-alpha serine/threonine-protein kinase-like [K04456; EC 2.7.11.1]
AKT2 (100468763): v-akt murine thymoma viral oncogene homolog 2 [K04456; EC 2.7.11.1]
AKT3 (100480414): v-akt murine thymoma viral oncogene homolog 3 (protein kinase B, gamma) [K04456; EC 2.7.11.1]
ERBB2 (100480029): receptor tyrosine-protein kinase erbB-2-like [K05083; EC 2.7.10.1]
PDGFRB (100472005): beta-type platelet-derived growth factor receptor-like [K05089; EC 2.7.10.1]
KIT (100465243): mast/stem cell growth factor receptor-like [K05091; EC 2.7.10.1]
FLT3 (100483963): fms-related tyrosine kinase 3 [K05092; EC 2.7.10.1]
FGFR2 (100468267): fibroblast growth factor receptor 2 [K05093; EC 2.7.10.1]
FGFR3 (100481826): fibroblast growth factor receptor 3-like [K05094; EC 2.7.10.1]
MET (100480742): hepatocyte growth factor receptor-like [K05099; EC 2.7.10.1]
NTRK3 (100472259): NT-3 growth factor receptor isoform X2 [K05101; EC 2.7.10.1]
RET (100467317): ret proto-oncogene [K05126; EC 2.7.10.1]
SLC1A5 (100471124): neutral amino acid transporter B(0) isoform X1 [K05616]
MTOR (100471122): mechanistic target of rapamycin (serine/threonine kinase) [K07203; EC 2.7.11.1]
SLC2A1 (100476930): solute carrier family 2 (facilitated glucose transporter), member 1 [K07299]
SLC2A2 (100475889): solute carrier family 2 (facilitated glucose transporter), member 2 [K07593]
KRAS (100483919): GTPase KRas-like [K07827]
NRAS (100464196): GTPase NRas-like [K07828]
SLC16A3 (100477775): monocarboxylate transporter 4 isoform X1 [K08180]
HIF1A (100474777): hypoxia-inducible factor 1-alpha-like [K08268]
SIRT3 (100468963): NAD-dependent protein deacetylase sirtuin-3, mitochondrial isoform X3 [K11413; EC 2.3.1.286]
SIRT6 (100483389): NAD-dependent protein deacetylase sirtuin-6 isoform X1 [K11416; EC 2.3.1.286]
PDK1 (100483652): pyruvate dehydrogenase [lipoamide] kinase isozyme 1-like [K12077; EC 2.7.11.2]
GCK (100475738): glucokinase (hexokinase 4) [K12407; EC 2.7.1.2]
SLC7A5 (100468553): large neutral amino acids transporter small subunit 1 [K13780]
TIGAR (100471272): probable fructose-2 [K14634; EC 3.1.3.46]
SCO2 (100481490): protein SCO2 [K23755]
